3-deoxy-D-manno-octulosonate biosynthesis in Prosthecobacter vanneervenii

Class: Carbohydrate biosynthesis. Proteins placed by automatic annotation (unreviewed entries).

Sub-pathway: 3-deoxy-D-manno-octulosonate from D-ribulose 5-phosphate
Step 2 of 3: 3-deoxy-8-phosphooctulonate synthase (EC 2.5.1.55). Genes: HNQ65_002318 (A0A7W8DKD0)
  D-arabinose 5-phosphate + phosphoenolpyruvate + H2O = 3-deoxy-alpha-D-manno-2-octulosonate-8-phosphate + phosphate [RHEA:14053]
